Arginine biosynthesis - Apilactobacillus apinorum
KEGG pathway aapn00220
Organism: Apilactobacillus apinorum (Prokaryotes > Bacteria > Bacilli > Apilactobacillus)
Genes are placed on KEGG's reference pathway by orthology. The organism may not use every step.
Class: Metabolism > Amino acid metabolism

[Reactions]
Ammonia => L-Glutamine. ATP + L-Glutamate + Ammonia <=> ADP + Orthophosphate + L-Glutamine (R00253, EC 6.3.1.2). Catalysed by glutamine synthetase: AAPFHON13_07100.
L-Glutamine => Carbamoyl phosphate. 2 ATP + L-Glutamine + HCO3- + H2O <=> 2 ADP + Orthophosphate + L-Glutamate + Carbamoyl phosphate (R00575, EC 6.3.5.5). Catalysed by carbamoyl-phosphate synthase large subunit: AAPFHON13_06430, AAPFHON13_02020; carbamoyl-phosphate synthase small subunit: AAPFHON13_06440, AAPFHON13_02010.
L-Glutamine => Ammonia. L-Glutamine + H2O <=> L-Glutamate + Ammonia (R00256, EC 3.5.1.2, 6.3.5.5). Catalysed by carbamoyl-phosphate synthase large subunit: AAPFHON13_06430, AAPFHON13_02020; carbamoyl-phosphate synthase small subunit: AAPFHON13_06440, AAPFHON13_02010; phosphoribosylformylglycinamidine synthase subunit PurQ / glutaminase: AAPFHON13_13080.
